Purine synthesis in Prevotella albensis DSM 11370
Subsystem of AGORA2 Prevotella albensis DSM 11370, a genome-scale metabolic model of Prevotella albensis DSM 11370, version 2.01. It holds 11 reactions and 11 genes.
Reactions are grouped by the subsystem they have in other AGORA2 strains.

reaction | equation | compartment | EC | gene rule | PMID
ADSL1r: adenylsuccinate lyase | N6-(1,2-Dicarboxyethyl)-AMP ⇌ AMP + Fumarate | cytoplasm | 4.3.2.2 | g.207235.CDS.948 or g.207235.CDS.948 | -
ADSL2r: adenylosuccinate lyase | (S)-2-[5-Amino-1-(5-phospho-D-ribosyl)imidazole-4-carboxamido]succinate ⇌ 5-Amino-1-(5-Phospho-D-ribosyl)imidazole-4-carboxamide + Fumarate | cytoplasm | 4.3.2.2 | g.207235.CDS.948 or g.207235.CDS.948 | -
AICART: Phosphoribosylaminoimidazolecarboxamide Formyltransferase | 10-Formyltetrahydrofolate + 5-Amino-1-(5-Phospho-D-ribosyl)imidazole-4-carboxamide ⇌ 5-Formamido-1-(5-phospho-D-ribosyl)imidazole-4-carboxamide + 5,6,7,8-Tetrahydrofolate | cytoplasm | 2.1.2.3 | g.207235.CDS.1525 and g.207235.CDS.1525 | -
IMPC: IMP Cyclohydrolase | H2O + IMP ⇌ 5-Formamido-1-(5-phospho-D-ribosyl)imidazole-4-carboxamide | cytoplasm | 2.1.2.3, 3.5.4.10 | g.207235.CDS.1525 and g.207235.CDS.1525 | -
GLUPRT: Glutamine Phosphoribosyldiphosphate Amidotransferase | L-glutamine + H2O + 5-Phospho-alpha-D-ribose 1-diphosphate → L-glutamate + Diphosphate + 5-Phospho-beta-D-ribosylamine | cytoplasm | 2.4.2.14 | g.207235.CDS.277 or g.207235.CDS.1740 or g.207235.CDS.1963 | -
PRAGS: phosphoribosylglycinamide synthetase | ATP + Glycine + 5-Phospho-beta-D-ribosylamine → ADP + N1-(5-Phospho-D-ribosyl)glycinamide + H+ + phosphate | cytoplasm | 6.3.4.13 | g.207235.CDS.1326 | -
GART: GAR transformylase-T | ATP + Formate + N1-(5-Phospho-D-ribosyl)glycinamide → ADP + N2-Formyl-N1-(5-phospho-D-ribosyl)glycinamide + H+ + phosphate | cytoplasm | 2.1.2.- | g.207235.CDS.1278 | -
PRFGS: Phosphoribosylformylglycinamidine Synthase | ATP + N2-Formyl-N1-(5-phospho-D-ribosyl)glycinamide + L-glutamine + H2O → ADP + 2-(Formamido)-N1-(5-phospho-D-ribosyl)acetamidine + L-glutamate + H+ + phosphate | cytoplasm | 6.3.5.3 | g.207235.CDS.2184 and unknown gene and g.207235.CDS.2184 | -
PRAIS: phosphoribosylaminoimidazole synthase | ATP + 2-(Formamido)-N1-(5-phospho-D-ribosyl)acetamidine → ADP + 5-amino-1-(5-phospho-D-ribosyl)imidazole + 2 H+ + phosphate | cytoplasm | 6.3.3.1 | g.207235.CDS.142 or g.207235.CDS.142 | -
AIRC4: Phosphoribosylaminoimidazole carboxylase | 5-amino-1-(5-phospho-D-ribosyl)imidazole + ATP + Bicarbonate → 5-amino-1-(5-phospho-D-ribosyl)imidazole-4-carboxylate + ADP + H+ + phosphate | cytoplasm | 4.1.1.21 | g.207235.CDS.60 and unknown gene | -
PRASCSi: phosphoribosylaminoimidazolesuccinocarboxamide synthase | 5-amino-1-(5-phospho-D-ribosyl)imidazole-4-carboxylate + L-aspartate + ATP → (S)-2-[5-Amino-1-(5-phospho-D-ribosyl)imidazole-4-carboxamido]succinate + ADP + H+ + phosphate | cytoplasm | 6.3.2.6 | g.207235.CDS.44 or g.207235.CDS.142 | -